Transferases: glycosyltransferases (EC 2.4) in the metabolic network rhea_XANCP of Xanthomonas campestris pv. campestris (strain ATCC 33913 / DSM 3586 / NCPPB 528 / LMG 568 / P 25)

- nicotinate-nucleotide--dimethylbenzimidazole phosphoribosyltransferase: nicotinate beta-D-ribonucleotide + 5,6-dimethylbenzimidazole <=> alpha-ribazole 5'-phosphate + H(+) + nicotinate [generic compartment 1]. Genes: XCC3059. EC 2.4.2.21
- S-methyl-5'-thioinosine phosphorylase: 5-(methylsulfanyl)-alpha-D-ribose 1-phosphate + hypoxanthine <=> S-methyl-5'-thioinosine + phosphate [generic compartment 1]. Genes: XCC1285. EC 2.4.2.44
- ATP phosphoribosyltransferase: diphosphate + 1-(5-phospho-beta-D-ribosyl)-ATP <=> 5-phospho-alpha-D-ribose 1-diphosphate + ATP [generic compartment 1]. Genes: XCC1808. EC 2.4.2.17
- starch synthase: [(1->4)-alpha-D-glucosyl](n) + ADP-alpha-D-glucose <=> [(1->4)-alpha-D-glucosyl](n+1) + ADP [generic compartment 1]. Genes: XCC0408. EC 2.4.1.21
- peptidoglycan glycosyltransferase: [GlcNAc-(1->4)-Mur2Ac(oyl-L-Ala-gamma-D-Glu-L-Lys-D-Ala-D-Ala)](n)-di-trans,octa-cis-undecaprenyl diphosphate + beta-D-GlcNAc-(1->4)-Mur2Ac(oyl-L-Ala-gamma-D-Glu-L-Lys-D-Ala-D-Ala)-di-trans,octa-cis-undecaprenyl diphosphate <=> [GlcNAc-(1->4)-Mur2Ac(oyl-L-Ala-gamma-D-Glu-L-Lys-D-Ala-D-Ala)](n+1)-di-trans,octa-cis-undecaprenyl diphosphate + di-trans,octa-cis-undecaprenyl diphosphate [generic compartment 1]. Genes: XCC2864. EC 2.4.99.28
- tRNA-guanosine(34) preQ1 transglycosylase: guanosine(34) in tRNA + 7-aminomethyl-7-carbaguanine <=> 7-aminomethyl-7-carbaguanosine(34) in tRNA + guanine [generic compartment 1]. Genes: XCC2378. EC 2.4.2.29
- S-adenosylmethionine:tRNA ribosyltransferase-isomerase: 7-aminomethyl-7-carbaguanosine(34) in tRNA + S-adenosyl-L-methionine <=> epoxyqueuosine(34) in tRNA + adenine + L-methionine [generic compartment 1]. Genes: XCC2379. EC 2.4.99.17
- starch synthase (maltosyl-transferring): [(1->4)-alpha-D-glucosyl](n+2) + phosphate <=> [(1->4)-alpha-D-glucosyl](n) + alpha-maltose 1-phosphate [generic compartment 1]. Genes: XCC0133. EC 2.4.99.16
- orotate phosphoribosyltransferase: orotidine 5'-phosphate + diphosphate <=> 5-phospho-alpha-D-ribose 1-diphosphate + orotate [generic compartment 1]. Genes: XCC3847. EC 2.4.2.10
- adenine phosphoribosyltransferase: diphosphate + AMP <=> 5-phospho-alpha-D-ribose 1-diphosphate + adenine [generic compartment 1]. Genes: XCC2283. EC 2.4.2.7
- anthranilate phosphoribosyltransferase: diphosphate + N-(5-phospho-beta-D-ribosyl)anthranilate <=> 5-phospho-alpha-D-ribose 1-diphosphate + anthranilate [generic compartment 1]. Genes: XCC0469. EC 2.4.2.18
- cellobionic acid phosphorylase: 4-O-beta-D-glucopyranosyl-D-gluconate + phosphate <=> D-gluconate + alpha-D-glucose 1-phosphate [generic compartment 1]. Genes: XCC4077. EC 2.4.1.321
- D-Man-alpha-(1->3)-D-Glc-beta-(1->4)-D-Glc-alpha-1-diphosphoundecaprenol 2-beta-glucuronosyltransferase: UDP + beta-D-GlcA-(1->2)-alpha-D-Man-(1->3)-beta-D-Glc-(1->4)-alpha-D-Glc-di-trans,octa-cis-undecaprenyl diphosphate + H(+) <=> UDP-alpha-D-glucuronate + alpha-D-Man-(1->3)-beta-D-Glc-(1->4)-alpha-D-Glc-1-di-trans,octa-cis-undecaprenyl diphosphate [generic compartment 1]. Genes: XCC2445. EC 2.4.1.264
- GlcA-beta-(1->2)-D-Man-alpha-(1->3)-D-Glc-beta-(1->4)-D-Glc-alpha-1-diphospho-ditrans,octacis-undecaprenol 4-beta-mannosyltransferase: GDP + beta-D-Man-(1->4)-beta-D-GlcA-(1->2)-alpha-D-Man-(1->3)-beta-D-Glc-(1->4)-alpha-D-Glc-di-trans,octa-cis-undecaprenyl diphosphate + H(+) <=> GDP-alpha-D-mannose + beta-D-GlcA-(1->2)-alpha-D-Man-(1->3)-beta-D-Glc-(1->4)-alpha-D-Glc-di-trans,octa-cis-undecaprenyl diphosphate [generic compartment 1]. Genes: XCC2447. EC 2.4.1.251
- undecaprenyldiphospho-muramoylpentapeptide beta-N-acetylglucosaminyltransferase: UDP + di-trans,octa-cis-undecaprenyl diphospho-[N-acetyl-alpha-D-glucosaminyl-(1->4)]-N-acetyl-alpha-D-muramoyl-L-alanyl-D-glutamyl-meso-2,6-diaminopimeloyl-D-alanyl-D-alanine + H(+) <=> UDP-N-acetyl-alpha-D-glucosamine + di-trans,octa-cis-undecaprenyl diphospho-N-acetyl-alpha-D-muramoyl-L-alanyl-D-glutamyl-meso-2,6-diaminopimeloyl-D-alanyl-D-alanine [generic compartment 1]. Genes: XCC0725. EC 2.4.1.227
- uracil phosphoribosyltransferase: diphosphate + UMP <=> 5-phospho-alpha-D-ribose 1-diphosphate + uracil [generic compartment 1]. Genes: XCC2386. EC 2.4.2.9
- lipid-A-disaccharide synthase: UDP + a lipid A disaccharide <=> a lipid X + a UDP-2-N,3-O-bis[(3R)-3-hydroxyacyl]-alpha-D-glucosamine [generic compartment 1]. Genes: XCC1360. EC 2.4.1.182
